Glycerophospholipid metabolism in candidate division MSBL1 archaeon SCGC-AAA382A03

Class: Membrane lipid metabolism. Proteins placed by automatic annotation (unreviewed entries).

Member: geranylgeranylglycerol-phosphate geranylgeranyltransferase (EC 2.5.1.42). Genes: AKJ49_02250 (A0A133VCW6)
  sn-3-O-(geranylgeranyl)glycerol 1-phosphate + (2E,6E,10E)-geranylgeranyl diphosphate = 2,3-bis-O-(geranylgeranyl)-sn-glycerol 1-phosphate + diphosphate [RHEA:18109]
